One subsystem of EMBL GEMs Streptomyces scabiei 87 22, a genome-scale metabolic model of Streptomyces scabiei 87 22: 9 reactions and 11 genes.
The model file names no subsystems; reactions are grouped by the subsystem or pathway that their identifiers have in BiGG, VMH, KEGG or MetaCyc, so a group may be only a fragment of its pathway.

reaction | equation | compartment | EC | gene rule | PMID
2-dehydro-3-deoxy-phosphogluconate aldolase | 2-Dehydro-3-deoxy-D-gluconate 6-phosphate -> Glyceraldehyde 3-phosphate + Pyruvate | cytosol | 4.1.2.55 | ACSCB3_RS01625 [WP_013006126_1] or WP_041671107.1 | -
Transaldolase | Glyceraldehyde 3-phosphate + Sedoheptulose 7-phosphate <-> D-Erythrose 4-phosphate + D-Fructose 6-phosphate | cytosol | 2.2.1.2 | tal [WP_013004535_1] | -
Transketolase | D-Erythrose 4-phosphate + D-Xylulose 5-phosphate <-> D-Fructose 6-phosphate + Glyceraldehyde 3-phosphate | cytosol | 2.2.1.1 | tkt [WP_013004536_1] | -
Transketolase | Alpha-D-Ribose 5-phosphate + D-Xylulose 5-phosphate <-> Glyceraldehyde 3-phosphate + Sedoheptulose 7-phosphate | cytosol | 2.2.1.1 | tkt [WP_013004536_1] | -
Glucose 6-phosphate dehydrogenase | D-Glucose 6-phosphate + NADP+ <-> 6-phospho-D-glucono-1,5-lactone + H+ + NADPH | cytosol | 1.1.1.49 | zwf [WP_012999440_1] | -
6-phosphogluconolactonase | 6-phospho-D-glucono-1,5-lactone + H2O -> 6-Phospho-D-gluconate + H+ | cytosol | 3.1.1.31 | pgl [WP_013004532_1] or ACSCB3_RS39375 [WP_037726790_1] | -
Phosphogluconate dehydrogenase | 6-Phospho-D-gluconate + NADP+ -> CO2 + NADPH + D-Ribulose 5-phosphate | cytosol | 1.1.1.44 | gnd [WP_012999079_1] or gnd [WP_012999442_1] or gnd [WP_013002243_1] | -
Ribulose 5-phosphate 3-epimerase | D-Ribulose 5-phosphate <-> D-Xylulose 5-phosphate | cytosol | 5.1.3.1 | WP_013005048.1 | -
Ribose-5-phosphate isomerase | Alpha-D-Ribose 5-phosphate <-> D-Ribulose 5-phosphate | cytosol | 5.3.1.6 | WP_013005922.1 or ACSCB3_RS15950 [WP_037729629_1] | -

Genes: ACSCB3_RS01625, WP_041671107.1, zwf, gnd, pgl, ACSCB3_RS39375, WP_013005048.1, WP_013005922.1, ACSCB3_RS15950, tal, tkt

Subsystem: Pentose phosphate pathway